xanthophyll cycle

Organism: Zea mays
Source: MaizeCyc Gramene table (computationally predicted pathway/genome database)

Identifier: PWY-1141
Synonyms: violaxanthin cycle
Pathway class: Photosynthesis
Expected taxonomic range: Embryophyta
Evidence in the reference record: computational

Reaction steps:
1. antheraxanthin + 2 reduced ferredoxin [iron-sulfur] cluster + 2 H+ + dioxygen => violaxanthin + 2 oxidized ferredoxin [iron-sulfur] cluster + H2O (EC 1.14.13.90; RXN-7979)
   enzyme: zeaxanthin epoxidase precursor (LOS6/ABA1)(ZEP) - also envelope?, encoded by GBWI-78713
   enzyme: Zeaxanthin epoxidase, encoded by GBWI-50132, GBWI-50131
   follows step 4
2. H+ + violaxanthin + L-ascorbate => antheraxanthin + dehydroascorbate + H2O (EC 1.10.99.3; RXN-7984)
   enzyme: Violaxanthin de-epoxidase, encoded by GBWI-79120, GBWI-56844
3. H+ + antheraxanthin + L-ascorbate => zeaxanthin + dehydroascorbate + H2O (EC 1.10.99.3; RXN-7985)
   enzyme: Violaxanthin de-epoxidase, encoded by GBWI-79120, GBWI-56844
4. zeaxanthin + 2 reduced ferredoxin [iron-sulfur] cluster + 2 H+ + dioxygen => antheraxanthin + 2 oxidized ferredoxin [iron-sulfur] cluster + H2O (EC 1.14.13.90; RXN-7978)
   enzyme: zeaxanthin epoxidase precursor (LOS6/ABA1)(ZEP) - also envelope?, encoded by GBWI-78713
   enzyme: Zeaxanthin epoxidase, encoded by GBWI-50132, GBWI-50131

Genes (5): GBWI-78713, GBWI-50132, GBWI-50131, GBWI-79120, GBWI-56844
